A KEGG organism pathway
Organism: Rahnella sikkimica (Prokaryotes > Bacteria > Enterobacteria > Rahnella)
Projected from a reference pathway through KEGG orthologs, so not all of it need apply to this organism.

[Reaction sequence 1 (genes listed for only part of it)]
1) D-Glucose 1-phosphate => dTDP-glucose. dTTP + D-Glucose 1-phosphate <=> Diphosphate + dTDP-glucose (R02328, EC 2.7.7.24). Catalysed by glucose-1-phosphate thymidylyltransferase: BV494_17750.
2) dTDP-glucose => dTDP-4-oxo-6-deoxy-D-glucose. dTDP-glucose <=> dTDP-4-oxo-6-deoxy-D-glucose + H2O (R06513, EC 4.2.1.46). Catalysed by dTDP-glucose 4,6-dehydratase: BV494_17745.
3) dTDP-4-oxo-6-deoxy-D-glucose => dTDP-4-dehydro-beta-L-rhamnose. Reaction R06514. No gene is listed for this step.
4) dTDP-4-dehydro-beta-L-rhamnose => dTDP-L-rhamnose. Reaction R02777. No gene is listed for this step.

[Further reactions]
* D-Glucose 1-phosphate <=> D-Glucose 6-phosphate (R08639, EC 5.4.2.2). Catalysed by phosphoglucomutase: BV494_10975.
* 1D-myo-Inositol 3-phosphate => myo-Inositol. 1D-myo-Inositol 3-phosphate + H2O <=> myo-Inositol + Orthophosphate (R01187, EC 3.1.3.25). Catalysed by myo-inositol-1(or 4)-monophosphatase: BV494_00435, BV494_18765.
* D-Glucose => D-Glucose 6-phosphate. ATP + D-Glucose <=> ADP + D-Glucose 6-phosphate (R00299, EC 2.7.1.2). Catalysed by glucokinase: BV494_00945.

[Compounds on the reference map, across all species]
D-Glucose; D-Glucose 6-phosphate; D-Glucose 1-phosphate; myo-Inositol; Streptomycin; dTDP-4-dehydro-beta-L-rhamnose; 2,4,6/3,5-Pentahydroxycyclohexanone; dTDP-glucose; Streptidine 6-phosphate; Streptomycin 6-phosphate; 1-Amino-1-deoxy-scyllo-inositol; Dihydrostreptomycin 6-phosphate; 1-Amino-1-deoxy-scyllo-inositol 4-phosphate; 1-Guanidino-1-deoxy-scyllo-inositol 4-phosphate; 1D-1-Guanidino-3-amino-1,3-dideoxy-scyllo-inositol; dTDP-L-rhamnose; dTDP-L-dihydrostreptose; 1D-myo-Inositol 3-phosphate; 1-Guanidino-1-deoxy-scyllo-inositol; 1D-1-Guanidino-1-deoxy-3-dehydro-scyllo-inositol; O-(1->4)-alpha-L-Dihydrostreptosyl-streptidine 6-phosphate; NDP-N-methyl-L-glucosamine; N1-Amidinostreptamine 6-phosphate; dTDP-4-oxo-6-deoxy-D-glucose

Name of this pathway: Streptomycin biosynthesis - Rahnella sikkimica
KEGG pathway rox00521
Class: Metabolism > Biosynthesis of other secondary metabolites

Streptomycin is an aminocyclitol-aminoglycoside antibiotic produced by Streptomyces griseus. Streptomycin consists of aminocyclitol (streptidine), 6-deoxyhexose (streptose), and N-methyl-L-glucosamine moieties, which are formed by independent biosynthetic pathways. All of the moieties are derived from D-glucose. The streptidine moiety is synthesized via myo-inositol, which is then oxidized at C-1 and transaminated to give scyllo-inosamine. After phosphorylation, the compound is transamidinated by arginine. The same procedure is repeated at the C-3 position. The streptose moiety is made from D-glucose via a dTDP-glucose pathway. The exact biosynthetic route for the N-methyl-L-glucosamine moiety is unknown, though the biosynthetic gene cluster have been proposed.

[Related pathways]
* Polyketide sugar unit biosynthesis
